# BABAM1
Organism: Homo sapiens

Predicted complexes listed under this subunit:
UIMC1, BABAM1 [hu.MAP]
ABRAXAS1, BABAM1 [hu.MAP2]